Polypeptide chain elongation in Salimicrobium jeotgali

Class: Protein biosynthesis. Proteins placed by automatic annotation (unreviewed entries).

Other members. Genes: efp (MJ3_04999, K2GDE8)
